L-proline biosynthesis in Glaciihabitans tibetensis

Class: Amino-acid biosynthesis. Proteins placed by automatic annotation (unreviewed entries).

Sub-pathway: L-glutamate 5-semialdehyde from L-glutamate
Step 1 of 2: glutamate 5-kinase (EC 2.7.2.11). Genes: proB (B0I08_101270, A0A2T0VIW4)
  L-glutamate + ATP = L-glutamyl 5-phosphate + ADP [RHEA:14877]
Step 2 of 2: glutamate-5-semialdehyde dehydrogenase (EC 1.2.1.41). Genes: proA (B0I08_101271, A0A2T0VIT5)
  L-glutamate 5-semialdehyde + phosphate + NADP(+) = L-glutamyl 5-phosphate + NADPH + H(+) [RHEA:19541]

Sub-pathway: L-proline from L-glutamate 5-semialdehyde
Step 1 of 1: pyrroline-5-carboxylate reductase (EC 1.5.1.2). Genes: proC (B0I08_10891, A0A2T0VAD6)
  L-proline + NAD(+) = (S)-1-pyrroline-5-carboxylate + NADH + 2 H(+) [RHEA:14105]
  L-proline + NADP(+) = (S)-1-pyrroline-5-carboxylate + NADPH + 2 H(+) [RHEA:14109]

Not placed at a step:
Other members. Genes: B0I08_10525 (A0A2T0VCL3)
